Riboflavin biosynthesis in Parahoeflea halophila

Class: Cofactor biosynthesis. Proteins placed by automatic annotation (unreviewed entries).

Sub-pathway: 2-hydroxy-3-oxobutyl phosphate from D-ribulose 5-phosphate
Step 1 of 1: 3,4-dihydroxy-2-butanone-4-phosphate synthase (EC 4.1.99.12). Genes: ribB (SAMN05877838_2586, A0A286IC20)
  D-ribulose 5-phosphate = (2S)-2-hydroxy-3-oxobutyl phosphate + formate + H(+) [RHEA:18457]

Sub-pathway: 5-amino-6-(D-ribitylamino)uracil from GTP
Step 2 of 4: diaminohydroxyphosphoribosylaminopyrimidine deaminase (EC 3.5.4.26); 5-amino-6-(5-phosphoribosylamino)uracil reductase (EC 1.1.1.193). Genes: SAMN05877838_2254 (A0A286IB58)
  2,5-diamino-6-hydroxy-4-(5-phosphoribosylamino)-pyrimidine + H2O + H(+) = 5-amino-6-(5-phospho-D-ribosylamino)uracil + NH4(+) [RHEA:21868]
  5-amino-6-(5-phospho-D-ribitylamino)uracil + NADP(+) = 5-amino-6-(5-phospho-D-ribosylamino)uracil + NADPH + H(+) [RHEA:17845]

Sub-pathway: riboflavin from 2-hydroxy-3-oxobutyl phosphate and 5-amino-6-(D-ribitylamino)uracil
Step 1 of 2: 6,7-dimethyl-8-ribityllumazine synthase (EC 2.5.1.78). Genes: ribH (SAMN05877838_0412, A0A286HLI9), ribH (SAMN05877838_2249, A0A286IB70)
  (2S)-2-hydroxy-3-oxobutyl phosphate + 5-amino-6-(D-ribitylamino)uracil = 6,7-dimethyl-8-(1-D-ribityl)lumazine + phosphate + 2 H2O + H(+) [RHEA:26152]
